MapMan bin: Protein modification > phosphorylation > AGC protein kinase superfamily > protein kinase (MAST)
Species: Eragrostis curvula
Database: MapMan bin assignment (PLAZA 5.0)
Identifier: 18.4.6.1
Parent bin: Protein modification > phosphorylation > AGC protein kinase superfamily

Genes assigned to this bin (3):
- EJB05_00250
- EJB05_04892
- EJB05_04893
